Phospholipid metabolism in Erpornis zantholeuca

Class: Lipid metabolism. Proteins placed by automatic annotation (unreviewed entries).

Other members. Genes: Plpp4 (ERPZAN_R13265, A0A7L2XE90), Plpp5 (ERPZAN_R06026, A0A7L2XLA5)
